Organism: Vibrio maritimus. Proteins placed by automatic annotation (unreviewed entries).

Sub-pathway: carbamoyl phosphate from L-arginine
Step 1 of 2: arginine deiminase (EC 3.5.3.6). Genes: arcA (JCM19235_682, A0A090RVL1), arcA (JCM19235_4213, A0A090RZS3), arcA (JCM19240_4129, A0A090T763)
  L-arginine + H2O = L-citrulline + NH4(+) [RHEA:19597]

Pathway: L-arginine degradation via ADI pathway (amino-acid degradation) in Vibrio maritimus.
